Organism: Shuttleworthella satelles DSM 14600. Proteins placed by automatic annotation (unreviewed entries).

Sub-pathway: D-glyceraldehyde 3-phosphate and glycerone phosphate from D-tagatose 6-phosphate
Step 1 of 2: tagatose-6-phosphate kinase (EC 2.7.1.144). Genes: pfkB (GCWU000342_02174, C4GDK1), pfkB (GCWU000342_02276, C4GDV2)
  D-tagatofuranose 6-phosphate + ATP = D-tagatofuranose 1,6-bisphosphate + ADP + H(+) [RHEA:12420]

Pathway: D-tagatose 6-phosphate degradation (carbohydrate metabolism) in Shuttleworthella satelles DSM 14600.
